Alanine biosynthesis III

Organism: Quercus lobata
Source: Plant Reactome R-QLO-1119319; GO: alanine biosynthetic process (GO:0006523)

Inferred computationally, by protein orthology, from the curated rice pathway; names of forms and residue numbers follow that pathway's proteins.

Parent pathway: Amino acid biosynthesis

Steps:

Step 1: Conversion of L-Cys to L-Ala
a protein L-cysteine + L-Cys -> L-Ala + a protein-S-sulfanylcysteine
Compartment: mitochondrial matrix
Catalyst: NFS1, cysteine desulfurase activity (EC 2.8.1.7)
Where:
  L-Cys = L-cysteine zwitterion
  L-Ala = L-alanine zwitterion

Participating genes (1): NFS1